L-methionine biosynthesis via de novo pathway in Thermococcus pacificus

Class: Amino-acid biosynthesis. Proteins placed by automatic annotation (unreviewed entries).

Other members. Genes: A3L08_03890 (A0A218P6Z5)
